Organism: Williamsia limnetica. Proteins placed by automatic annotation (unreviewed entries).

Sub-pathway: 1-deoxy-D-xylulose 5-phosphate from D-glyceraldehyde 3-phosphate and pyruvate
Step 1 of 1: 1-deoxy-D-xylulose-5-phosphate synthase (EC 2.2.1.7). Genes: dxs (DFR67_101508, A0A318S324)
  D-glyceraldehyde 3-phosphate + pyruvate + H(+) = 1-deoxy-D-xylulose 5-phosphate + CO2 [RHEA:12605]

Pathway: 1-deoxy-D-xylulose 5-phosphate biosynthesis (metabolic intermediate biosynthesis) in Williamsia limnetica.
